cokagem C.okamuranus carotenoid curated: L-lysine biosynthesis III
Organism: Cladosiphon okamuranus
5 reactions and 12 genes.

- NADP+ + phosphate + L-aspartate-semialdehyde <=> NADPH + H+ + L-aspartyl-4-phosphate in the cytosol. aspartate semialdehyde dehydrogenase, encoded by g12408.t1.
- ATP + L-aspartate <=> L-aspartyl-4-phosphate + ADP in the cytosol. aspartate kinase, encoded by (g10735.t1) or (g13394.t1) or (g6621.t1) or (g13191.t1).
- meso-diaminopimelate + H+ => L-lysine + CO2 in the cytosol. diaminopimelate decarboxylase, encoded by (g7098.t1) or (g4347.t1).
- L-aspartate-semialdehyde + pyruvate => (2S,4S)-4-hydroxy-2,3,4,5-tetrahydrodipicolinate + H2O + H+ in the cytosol. 4-hydroxy-tetrahydrodipicolinate synthase, encoded by (g7766.t1) or (g7766.t2) or (g9686.t1).
- (2S,4S)-4-hydroxy-2,3,4,5-tetrahydrodipicolinate + NAD(P)H + H+ => (S)-2,3,4,5-tetrahydrodipicolinate + H2O + NAD(P)+ in the cytosol. 4-hydroxy-tetrahydrodipicolinate reductase, encoded by (g8063.t1) or (g8063.t2).